# Lipid metabolism > fatty acid biosynthesis > acetyl-CoA generation > plastidial pyruvate dehydrogenase complex > E1 pyruvate dehydrogenase subcomplex

Organism: Durio zibethinus
Source: MapMan bin assignment (PLAZA 5.0)

Lipid metabolism > fatty acid biosynthesis > acetyl-CoA generation > plastidial pyruvate dehydrogenase complex > E1 pyruvate dehydrogenase subcomplex > subunit alpha (1):
Duzib138G1500

Lipid metabolism > fatty acid biosynthesis > acetyl-CoA generation > plastidial pyruvate dehydrogenase complex > E1 pyruvate dehydrogenase subcomplex > subunit beta (2):
Duzib192G0341, Duzib235G1429

Identifier: 5.1.2.2.1
Parent bin: Lipid metabolism > fatty acid biosynthesis > acetyl-CoA generation > plastidial pyruvate dehydrogenase complex
Child terms with annotated genes: Lipid metabolism > fatty acid biosynthesis > acetyl-CoA generation > plastidial pyruvate dehydrogenase complex > E1 pyruvate dehydrogenase subcomplex > subunit alpha (1); Lipid metabolism > fatty acid biosynthesis > acetyl-CoA generation > plastidial pyruvate dehydrogenase complex > E1 pyruvate dehydrogenase subcomplex > subunit beta (2)
